Urea degradation in Halobacillus karajensis

Class: Nitrogen metabolism. Proteins placed by automatic annotation (unreviewed entries).

Sub-pathway: CO(2) and NH(3) from urea (urease route)
Step 1 of 1: urease (EC 3.5.1.5). Genes: ureB (BN983_01159, A0A059NV54), ureA (BN983_01160, A0A059NWM9), ureC (BN983_01158, A0A059NWN9)
  urea + 2 H2O + H(+) = hydrogencarbonate + 2 NH4(+) [RHEA:20557]
